AGORA2 Klebsiella michiganensis 10 5242: Tryptophan metabolism
Organism: Klebsiella michiganensis 10 5242
10 reactions and 11 genes.
Reactions are grouped by the subsystem they have in other AGORA2 strains.

1. Acetyl Coenzyme A C-Acetyltransferase, EC 2.3.1.9
   2 Acetyl-CoA <=> Acetoacetyl-CoA + Coenzyme A  (cytoplasm)
   Genes: Klebsiella_michiganensis_10_5242__.RAST.CDS.3439 or Klebsiella_michiganensis_10_5242__.RAST.CDS.2853 or Klebsiella_michiganensis_10_5242__.RAST.CDS.4659 or Klebsiella_michiganensis_10_5242__.RAST.CDS.2853 or Klebsiella_michiganensis_10_5242__.RAST.CDS.1928 or Klebsiella_michiganensis_10_5242__.RAST.CDS.3439 or Klebsiella_michiganensis_10_5242__.RAST.CDS.1472 or Klebsiella_michiganensis_10_5242__.RAST.CDS.4659
   Rhea 21039; KEGG R00238; MetaNetX MNXR95194

2. anthranilate synthase, EC 4.1.3.27
   chorismate + L-glutamine => anthranilate + L-glutamate + proton + Pyruvate  (cytoplasm)
   Genes: Klebsiella_michiganensis_10_5242__.RAST.CDS.1272 and Klebsiella_michiganensis_10_5242__.RAST.CDS.1271
   MetaNetX MNXR32743

3. anthranilate phosphoribosyltransferase, EC 2.4.2.18
   anthranilate + 5-Phospho-alpha-D-ribose 1-diphosphate => Diphosphate + N-(5-Phospho-D-ribosyl)anthranilate  (cytoplasm)
   Genes: Klebsiella_michiganensis_10_5242__.RAST.CDS.1271
   MetaNetX MNXR68365

4. phosphoribosylanthranilate isomerase, EC 5.3.1.24
   N-(5-Phospho-D-ribosyl)anthranilate <=> 1-(2-Carboxyphenylamino)-1-deoxy-D-ribulose 5-phosphate  (cytoplasm)
   Genes: Klebsiella_michiganensis_10_5242__.RAST.CDS.1270
   MetaNetX MNXR4422

5. indole-3-glycerol-phosphate synthase, EC 4.1.1.48
   1-(2-Carboxyphenylamino)-1-deoxy-D-ribulose 5-phosphate + proton => C-(3-Indolyl)-glycerol 3-phosphate + Carbon dioxide + Water  (cytoplasm)
   Genes: Klebsiella_michiganensis_10_5242__.RAST.CDS.1270
   MetaNetX MNXR3091

6. tryptophan synthase (indoleglycerol phosphate), EC 4.2.1.20
   C-(3-Indolyl)-glycerol 3-phosphate + L-serine => Glyceraldehyde 3-phosphate + Water + L-tryptophan  (cytoplasm)
   Genes: Klebsiella_michiganensis_10_5242__.RAST.CDS.1269 and Klebsiella_michiganensis_10_5242__.RAST.CDS.1268
   MetaNetX MNXR7565

7. (1S,2R)-1-C-(indol-3-yl)glycerol 3-phosphate, EC 4.2.1.20
   C-(3-Indolyl)-glycerol 3-phosphate <=> Glyceraldehyde 3-phosphate + Indole  (cytoplasm)
   Genes: Klebsiella_michiganensis_10_5242__.RAST.CDS.1268 and Klebsiella_michiganensis_10_5242__.RAST.CDS.1269
   MetaNetX MNXR9546

8. tryptophan synthase (indole), EC 4.2.1.122, 4.2.1.20
   Indole + L-serine => Water + L-tryptophan  (cytoplasm)
   Genes: Klebsiella_michiganensis_10_5242__.RAST.CDS.1268 and Klebsiella_michiganensis_10_5242__.RAST.CDS.1269

9. Tryptophanase (L-tryptophan) irreversible
   Water + L-tryptophan => Indole + Ammonium + Pyruvate  (cytoplasm)
   Genes: Klebsiella_michiganensis_10_5242__.RAST.CDS.5024

10. anthranilate synthase 2, EC 4.1.3.27
   chorismate + Ammonium => anthranilate + Water + proton + Pyruvate  (cytoplasm)
   Genes: Klebsiella_michiganensis_10_5242__.RAST.CDS.1271 and Klebsiella_michiganensis_10_5242__.RAST.CDS.1272
   MetaNetX MNXR81688